Pathway: Streptomycin biosynthesis - Streptococcus zhangguiae
KEGG pathway szg00521
Organism: Streptococcus zhangguiae (Prokaryotes > Bacteria > Bacilli > Streptococcus)
Genes are placed on KEGG's reference pathway by orthology. The organism may not use every step.
Only part of this genome's gene assignments is listed here.
Class: Metabolism > Biosynthesis of other secondary metabolites

[dTDP-L-Rha biosynthesis, Glc-1P => dTDP-L-Rha (module M00793, complete in this genome)]
1) D-Glucose 1-phosphate => dTDP-glucose. dTTP + D-Glucose 1-phosphate <=> Diphosphate + dTDP-glucose (R02328, EC 2.7.7.24). Catalysed by glucose-1-phosphate thymidylyltransferase: rfbA (J5M87_06595).
2) dTDP-glucose => dTDP-4-oxo-6-deoxy-D-glucose. dTDP-glucose <=> dTDP-4-oxo-6-deoxy-D-glucose + H2O (R06513, EC 4.2.1.46). Catalysed by dTDP-glucose 4,6-dehydratase: rfbB (J5M87_06580).
3) dTDP-4-oxo-6-deoxy-D-glucose <=> dTDP-4-dehydro-beta-L-rhamnose (R06514, EC 5.1.3.13). Catalysed by dTDP-4-dehydrorhamnose 3,5-epimerase: J5M87_06590.
4) dTDP-4-dehydro-beta-L-rhamnose => dTDP-L-rhamnose. dTDP-L-rhamnose + NADP+ <=> dTDP-4-dehydro-beta-L-rhamnose + NADPH + H+ (R02777, EC 1.1.1.133). Catalysed by dTDP-4-dehydrorhamnose reductase: rfbD (J5M87_03430).

[Modules complete in this genome]
dTDP-L-Rha biosynthesis, Glc-1P => dTDP-L-Rha (M00793)
